Organism: Hahella chejuensis KCTC 2396, genome GCF_000012985.1 (Gammaproteobacteria); 18 of 23 orthologous groups of one pathway present.

- AroGA, 3-deoxy-D-arabino-heptulosonate 7-phosphate (DAHP) synthase (COG2876; EC 2.5.1.54): HCH_RS12190 (WP_011396553.1, 370 aa)
- AroG1, 3-deoxy-D-arabino-heptulosonate 7-phosphate (DAHP) synthase (COG0722; EC 2.5.1.54): HCH_RS11375 (WP_011396383.1, 356 aa), HCH_RS27385 (WP_011399794.1, 374 aa)
- AroB, 3-dehydroquinate synthetase (COG0337; EC 4.2.3.4): HCH_RS26840 (WP_041599988.1, 360 aa)
- AroQ, 3-dehydroquinate dehydratase (COG0757; EC 4.2.1.10): HCH_RS27010 (WP_011399712.1, 147 aa)
- AroE, Shikimate 5-dehydrogenase (COG0169; EC 1.1.1.25): HCH_RS00165 (WP_011394036.1, 270 aa)
- AroK, Shikimate kinase (COG0703; EC 2.7.1.71): HCH_RS26845 (WP_011399677.1, 192 aa)
- AroA, 5-enolpyruvylshikimate-3-phosphate synthase (COG0128; EC 2.5.1.19): HCH_RS22375 (WP_011398735.1, 738 aa)
- AroC, Chorismate synthase (COG0082; EC 4.2.3.5): HCH_RS10985 (WP_011396299.1, 371 aa)
- PheA, Chorismate mutase (COG1605; EC 5.4.99.5): HCH_RS17510 (WP_011397702.1, 179 aa), HCH_RS22380 (WP_011398736.1, 365 aa)
- PheA2, Prephenate dehydratase (COG0077; EC 4.2.1.51): HCH_RS22380 (WP_011398736.1, 365 aa), HCH_RS27405 (WP_011399801.1, 281 aa)
- TyrA, Prephenate dehydrogenase (COG0287; EC 1.3.1.12): HCH_RS22375 (WP_011398735.1, 738 aa)
- TrpE, Anthranilate/para-aminobenzoate synthases component I (COG0147): HCH_RS12040 (WP_041599483.1, 443 aa), HCH_RS27550 (WP_011399831.1, 491 aa)
- PabA, Anthranilate/para-aminobenzoate synthase component II (glutamine amidotransferase) (COG0512): HCH_RS27555 (WP_011399832.1, 196 aa)
- TrpD, Anthranilate phosphoribosyltransferase glycosyltransferase domain (COG0547; EC 2.4.2.18): HCH_RS11515 (WP_011396414.1, 335 aa), HCH_RS27560 (WP_011399833.1, 346 aa)
- TrpF, Phosphoribosylanthranilate isomerase (COG0135; EC 5.3.1.24): HCH_RS11040 (WP_011396311.1, 213 aa)
- TrpC, Indole-3-glycerol phosphate synthase (COG0134; EC 4.1.1.48): HCH_RS27565 (WP_011399834.1, 265 aa)
- TrpA, Tryptophan synthase alpha chain (COG0159; EC 4.2.1.20): HCH_RS11050 (WP_011396313.1, 267 aa), HCH_RS31400 (WP_011400625.1, 259 aa)
- TrpB, Tryptophan synthase beta chain (COG0133; EC 4.2.1.20): HCH_RS11045 (WP_041598576.1, 406 aa), HCH_RS31395 (WP_011400624.1, 426 aa)
Not found in this genome: AroG2 (COG3200), AroD (COG0710), AroK2 (COG1685), AroH (COG4401), TrpB2 (COG1350)

Pathway or system: Aromatic amino acid biosynthesis.
